Pathway: Ribosome - Pseudoduganella plicata
KEGG pathway mpli03010
Organism: Pseudoduganella plicata (Prokaryotes > Bacteria > Betaproteobacteria > Pseudoduganella)
Genes are placed on KEGG's reference pathway by orthology. The organism may not use every step.
Class: Genetic Information Processing > Translation

[Genes]
  E1742_22960: 30S ribosomal protein S1 [K02945]
  rpsB (E1742_04895): 30S ribosomal protein S2 [K02967]
  rpsC (E1742_18480): 30S ribosomal protein S3 [K02982]
  rpsD (E1742_18575): 30S ribosomal protein S4 [K02986]
  E1742_18535: 30S ribosomal protein S5 [K02988]
  rpsF (E1742_08855): 30S ribosomal protein S6 [K02990]
  rpsG (E1742_18405): 30S ribosomal protein S7 [K02992]
  rpsH (E1742_18520): 30S ribosomal protein S8 [K02994]
  rpsI (E1742_20325): 30S ribosomal protein S9 [K02996]
  rpsJ (E1742_18420): 30S ribosomal protein S10 [K02946]
  rpsK (E1742_18570): 30S ribosomal protein S11 [K02948]
  rpsL (E1742_18400): 30S ribosomal protein S12 [K02950]
  rpsM (E1742_18565): 30S ribosomal protein S13 [K02952]
  rpsN (E1742_18515): 30S ribosomal protein S14 [K02954]
  rpsO (E1742_07775): 30S ribosomal protein S15 [K02956]
  rpsP (E1742_22605): 30S ribosomal protein S16 [K02959]
  rpsQ (E1742_18495): 30S ribosomal protein S17 [K02961]
  rpsR (E1742_08845): 30S ribosomal protein S18 [K02963]
  rpsS (E1742_18470): 30S ribosomal protein S19 [K02965]
  rpsT (E1742_23570): 30S ribosomal protein S20 [K02968]
  rpsU (E1742_11660): 30S ribosomal protein S21 [K02970]
  rplA (E1742_18175): 50S ribosomal protein L1 [K02863]
  rplB (E1742_18465): 50S ribosomal protein L2 [K02886]
  rplC (E1742_18450): 50S ribosomal protein L3 [K02906]
  rplD (E1742_18455): 50S ribosomal protein L4 [K02926]
  rplE (E1742_18510): 50S ribosomal protein L5 [K02931]
  rplF (E1742_18525): 50S ribosomal protein L6 [K02933]
  rplL (E1742_18185): 50S ribosomal protein L7/L12 [K02935]
  E1742_08840: 50S ribosomal protein L9 [K02939]
  E1742_18180: 50S ribosomal protein L10 [K02864]
  rplK (E1742_18170): 50S ribosomal protein L11 [K02867]
  rplM (E1742_20320): 50S ribosomal protein L13 [K02871]
  rplN (E1742_18500): 50S ribosomal protein L14 [K02874]
  rplO (E1742_18545): 50S ribosomal protein L15 [K02876]
  rplP (E1742_18485): 50S ribosomal protein L16 [K02878]
  rplQ (E1742_18585): 50S ribosomal protein L17 [K02879]
  E1742_18530: 50S ribosomal protein L18 [K02881]
  E1742_22620: 50S ribosomal protein L19 [K02884]
  rplT (E1742_05165): 50S ribosomal protein L20 [K02887]
  rplU (E1742_21735): 50S ribosomal protein L21 [K02888]
  E1742_18475: 50S ribosomal protein L22 [K02890]
  E1742_18460: 50S ribosomal protein L23 [K02892]
  rplX (E1742_18505): 50S ribosomal protein L24 [K02895]
  E1742_18780: 50S ribosomal protein L25/general stress protein Ctc [K02897]
  E1742_21740: 50S ribosomal protein L27 [K02899]
  rpmB (E1742_10375): 50S ribosomal protein L28 [K02902]
  E1742_18490: 50S ribosomal protein L29 [K02904]
  rpmD (E1742_18540): 50S ribosomal protein L30 [K02907]
  E1742_13000: type B 50S ribosomal protein L31 [K02909]
  rpmF (E1742_06655): 50S ribosomal protein L32 [K02911]
  rpmG (E1742_10380): 50S ribosomal protein L33 [K02913]
  rpmH (E1742_17515): 50S ribosomal protein L34 [K02914]
  rpmI (E1742_05170): 50S ribosomal protein L35 [K02916]
  rpmJ (E1742_18560): 50S ribosomal protein L36 [K02919]
  E1742_19920: 16S ribosomal RNA [K01977]
  E1742_23815: 16S ribosomal RNA [K01977]
  E1742_19730: 16S ribosomal RNA [K01977]
  E1742_14815: 16S ribosomal RNA [K01977]
  E1742_14935: 16S ribosomal RNA [K01977]
  E1742_14895: 16S ribosomal RNA [K01977]
  E1742_19850: 16S ribosomal RNA [K01977]
  E1742_23830: 23S ribosomal RNA [K01980]
  E1742_14920: 23S ribosomal RNA [K01980]
  E1742_14800: 23S ribosomal RNA [K01980]
  E1742_14880: 23S ribosomal RNA [K01980]
  E1742_19745: 23S ribosomal RNA [K01980]
  E1742_19865: 23S ribosomal RNA [K01980]
  E1742_19935: 23S ribosomal RNA [K01980]
  rrf (E1742_14795): 5S ribosomal RNA [K01985]
  rrf (E1742_14875): 5S ribosomal RNA [K01985]
  rrf (E1742_14915): 5S ribosomal RNA [K01985]
  rrf (E1742_19750): 5S ribosomal RNA [K01985]
  rrf (E1742_19870): 5S ribosomal RNA [K01985]
  rrf (E1742_19940): 5S ribosomal RNA [K01985]
  rrf (E1742_23835): 5S ribosomal RNA [K01985]
  rrf (E1742_19755): 5S ribosomal RNA [K01985]
